S-adenosyl-L-methionine biosynthesis in Mumia flava

Class: Amino-acid biosynthesis. Proteins placed by automatic annotation (unreviewed entries).

Sub-pathway: S-adenosyl-L-methionine from L-methionine
Step 1 of 1: methionine adenosyltransferase (EC 2.5.1.6). Genes: metK (CLV56_0038, A0A0B2B7E4)
  L-methionine + ATP + H2O = S-adenosyl-L-methionine + phosphate + diphosphate [RHEA:21080]
